One subsystem of EMBL GEMs Bacillus methanolicus MGA3, a genome-scale metabolic model of Bacillus methanolicus MGA3: 32 reactions and 15 genes.
The model file names no subsystems; reactions are grouped by the subsystem or pathway that their identifiers have in BiGG, VMH, KEGG or MetaCyc, so a group may be only a fragment of its pathway.

1. 4 aminobutyrate reversible transport in via proton symport
   4-Aminobutanoate [extracellular space] + H+ [extracellular space] ⇌ 4-Aminobutanoate [cytosol] + H+ [cytosol]
   Genes: WP_004434500.1

2. Acetoacetate transport via proton symport
   Acetoacetate [extracellular space] + H+ [extracellular space] ⇌ Acetoacetate [cytosol] + H+ [cytosol]
   Genes: WP_003347542.1

3. Acetaldehyde reversible transport
   Acetaldehyde [extracellular space] ⇌ Acetaldehyde [cytosol]
   Genes: none (spontaneous)

4. L arganine reversible transport via proton symport
   L-Arginine [extracellular space] + H+ [extracellular space] → L-Arginine [cytosol] + H+ [cytosol]
   Genes: WP_038502023.1 or WP_038502176.1

5. Butyrate transport via proton symport, reversible
   Butyrate (n-C4:0) [extracellular space] + H+ [extracellular space] ⇌ Butyrate (n-C4:0) [cytosol] + H+ [cytosol]
   Genes: WP_003347542.1

6. Benzoate transport (diffusion)
   Benzoate [extracellular space] ⇌ Benzoate [cytosol]
   Genes: none (spontaneous)

7. Lysine/Cadaverine antiporter
   1,5-Diaminopentane [cytosol] + H+ [extracellular space] + L-Lysine [extracellular space] → H+ [cytosol] + L-Lysine [cytosol] + 1,5-Diaminopentane [extracellular space]

8. CO2 transporter via diffusion
   CO2 [extracellular space] ⇌ CO2 [cytosol]
   Genes: none (spontaneous)

9. CO transporter via diffusion
   Carbon monoxide [cytosol] ⇌ Carbon monoxide [extracellular space]

10. Deoxycytidine transport in via proton symport
   Deoxycytidine [extracellular space] + H+ [extracellular space] → Deoxycytidine [cytosol] + H+ [cytosol]
   Genes: WP_003349768.1

11. Deoxyribose transport via ABC system
   ATP [cytosol] + H2O [cytosol] + Deoxyribose [extracellular space] → ADP [cytosol] + H+ [cytosol] + Phosphate [cytosol] + Deoxyribose [cytosol]

12. Ethanolamine transport via diffusion  extracellular
   Ethanolamine [extracellular space] ⇌ Ethanolamine [cytosol]

13. Glyceraldehyde facilitated diffusion
   D-Glyceraldehyde [extracellular space] ⇌ D-Glyceraldehyde [cytosol]
   Genes: WP_004433890.1

14. Glycerol transport via channel
   Glycerol [cytosol] ⇌ Glycerol [extracellular space]
   Genes: WP_004433890.1

15. Glycine reversible transport via proton symport
   Glycine [extracellular space] + H+ [extracellular space] ⇌ Glycine [cytosol] + H+ [cytosol]
   Genes: WP_004434500.1

16. Guanine reversible transport via proton symport
   Guanine [extracellular space] + H+ [extracellular space] → Guanine [cytosol] + H+ [cytosol]
   Genes: WP_003349682.1

17. H2O transport via diffusion
   H2O [extracellular space] ⇌ H2O [cytosol]
   Genes: none (spontaneous)

18. H2St
   Hydrogen sulfide [extracellular space] ⇌ Hydrogen sulfide [cytosol]
   Genes: none (spontaneous)

19. HCO3 NAt
   Sodium [extracellular space] + Bicarbonate [extracellular space] ⇌ Bicarbonate [cytosol] + Sodium [cytosol]

20. Hypoxanthine reversible transport via proton symport
   H+ [extracellular space] + Hypoxanthine [extracellular space] → H+ [cytosol] + Hypoxanthine [cytosol]
   Genes: WP_003349682.1

21. Sodium proton antiporter  HNA is 11
   Sodium [cytosol] + H+ [extracellular space] → H+ [cytosol] + Sodium [extracellular space]
   Genes: WP_004433962.1

22. Ammonia reversible transport
   Ammonium [extracellular space] ⇌ Ammonium [cytosol]
   Genes: WP_003348193.1 or WP_004434534.1 (can also be spontaneous)

23. NO transport (diffusion)
   Nitric oxide [extracellular space] ⇌ Nitric oxide [cytosol]

24. O2 transport  diffusion
   O2 [extracellular space] ⇌ O2 [cytosol]
   Genes: none (spontaneous)

25. Phosphate reversible transport via symport
   H+ [extracellular space] + Phosphate [extracellular space] ⇌ H+ [cytosol] + Phosphate [cytosol]
   Genes: WP_004433267.1

26. Pantothenate reversible transport via proton symport
   H+ [extracellular space] + (R)-Pantothenate [extracellular space] ⇌ H+ [cytosol] + (R)-Pantothenate [cytosol]
   Genes: WP_003347305.1

27. L proline reversible transport via proton symport
   H+ [extracellular space] + L-Proline [extracellular space] ⇌ H+ [cytosol] + L-Proline [cytosol]
   Genes: WP_003348536.1

28. Putrescine/ornithine antiporter
   Ornithine [cytosol] + Putrescine [extracellular space] ⇌ Putrescine [cytosol] + Ornithine [extracellular space]
   Genes: WP_004433983.1

29. Spermidine transport out via proton antiport
   Spermidine [cytosol] + H+ [extracellular space] → H+ [cytosol] + Spermidine [extracellular space]
   Genes: WP_004433998.1

30. Thiamine transport in via proton symport
   H+ [extracellular space] + Thiamin [extracellular space] → H+ [cytosol] + Thiamin [cytosol]

31. Urea transport via facilitate diffusion
   Urea [extracellular space] ⇌ Urea [cytosol]
   Genes: WP_004433890.1

32. Uridine transport in via proton symport
   H+ [extracellular space] + Uridine [extracellular space] → H+ [cytosol] + Uridine [cytosol]
   Genes: WP_003349768.1

Genes: WP_004434500.1, WP_003347542.1, WP_038502023.1, WP_038502176.1, WP_003349768.1, WP_004433890.1, WP_003349682.1, WP_004433962.1, WP_003348193.1, WP_004434534.1, WP_004433267.1, WP_003347305.1, WP_003348536.1, WP_004433983.1, WP_004433998.1

Subsystem: Transport, extracellular